Sulfur metabolism - Celeribacter indicus
KEGG pathway cid00920
Organism: Celeribacter indicus (Prokaryotes > Bacteria > Alphaproteobacteria > Celeribacter)
Genes are placed on KEGG's reference pathway by orthology. The organism may not use every step.
Class: Metabolism > Energy metabolism

Cysteine biosynthesis, serine => cysteine (module M00021, complete in this genome):
1. L-Serine => O-Acetyl-L-serine. L-Serine + Acetyl-CoA <=> O-Acetyl-L-serine + CoA (R00586, EC 2.3.1.30). Catalysed by serine O-acetyltransferase: P73_2085, P73_1699.
2. O-Acetyl-L-serine + Hydrogen sulfide => L-Cysteine. O-Acetyl-L-serine + Hydrogen sulfide <=> L-Cysteine + Acetate (R00897, EC 2.5.1.47). Catalysed by cysteine synthase: P73_1747, P73_2913.

Assimilatory sulfate reduction, sulfate => H2S (module M00176, partly present):
1. Sulfate <=> Adenylyl sulfate. ATP + Sulfate <=> Diphosphate + Adenylyl sulfate (R00529, EC 2.7.7.4). Catalysed by sulfate adenylyltransferase: P73_3623.
2. Adenylyl sulfate => 3'-Phosphoadenylyl sulfate. Reaction R00509. No gene is listed for this step.
3. 3'-Phosphoadenylyl sulfate => Sulfite. Thioredoxin + 3'-Phosphoadenylyl sulfate <=> Thioredoxin disulfide + Sulfite + Adenosine 3',5'-bisphosphate (R02021, EC 1.8.4.8). Catalysed by phosphoadenosine phosphosulfate reductase: P73_3001.
4. Sulfite <=> Hydrogen sulfide. Hydrogen sulfide + 3 NADP+ + 3 H2O <=> Sulfite + 3 NADPH + 3 H+ (R00858, EC 1.8.1.2). Catalysed by sulfite reductase (NADPH) flavoprotein alpha-component: P73_4535; sulfite reductase (NADPH) hemoprotein beta-component: P73_3000.

Dimethylsulfoniopropionate (DMSP) degradation, demethylation pathway, DMSP => methanethiol (module M00990, partly present):
1. S,S-Dimethyl-beta-propiothetin => 3-(Methylthio)propanoate. Reaction R10333. No gene is listed for this step.
2. 3-(Methylthio)propanoate => 3-(Methylthio)propanoyl-CoA. Reaction R10820. No gene is listed for this step.
3. 3-(Methylthio)propanoyl-CoA => 3-(Methylthio)acryloyl-CoA. 3-(Methylthio)propanoyl-CoA + Acceptor <=> 3-(Methylthio)acryloyl-CoA + Reduced acceptor (R11130, EC 1.3.99.41). Catalysed by 3-(methylsulfanyl)propanoyl-CoA dehydrogenase: P73_0895, P73_4273.
4. 3-(Methylthio)acryloyl-CoA => Methanethiol + Acetaldehyde. 3-(Methylthio)acryloyl-CoA + 2 H2O <=> Acetaldehyde + Methanethiol + CoA + CO2 (R10936, EC 4.2.1.155). Catalysed by (methylthio)acryloyl-CoA hydratase: P73_1463.

Further reactions:
Thiosulfate => Sulfate. Thiosulfate + 5 H2O + 8 Ferricytochrome c <=> 2 Sulfate + 8 Ferrocytochrome c + 10 H+ (R10151). Catalysed by sulfur-oxidizing protein SoxY: P73_1554; sulfur-oxidizing protein SoxZ: P73_1555.
3'-Phosphoadenylyl sulfate => Adenylyl sulfate. 3'-Phosphoadenylyl sulfate + H2O <=> Adenylyl sulfate + Orthophosphate (R00508, EC 3.1.3.7). Catalysed by 3'(2'), 5'-bisphosphate nucleotidase: P73_0272.
O-Succinyl-L-homoserine + Hydrogen sulfide => Succinate + L-Homocysteine. O-Succinyl-L-homoserine + Hydrogen sulfide <=> L-Homocysteine + Succinate (R01288, EC 2.5.1.-). Catalysed by O-succinylhomoserine sulfhydrylase: P73_3485.
Hydrogen sulfide => Polysulfide. n Hydrogen sulfide + n Quinone <=> Polysulfide + n Hydroquinone (R10152, EC 1.8.5.4). Catalysed by sulfide:quinone oxidoreductase: P73_1474.
Thiosulfate => Sulfite. Thiosulfate + Cyanide ion <=> Sulfite + Thiocyanate (R01931, EC 2.8.1.1). Catalysed by thiosulfate/3-mercaptopyruvate sulfurtransferase: P73_4013, P73_0570.
L-Homoserine => O-Succinyl-L-homoserine. Succinyl-CoA + L-Homoserine <=> CoA + O-Succinyl-L-homoserine (R01777, EC 2.3.1.46). Catalysed by homoserine O-succinyltransferase/O-acetyltransferase: P73_2221.
Alkanesulfonate => Sulfite. Alkanesulfonate + Reduced FMN + Oxygen <=> Aldehyde + FMN + Sulfite + H2O (R07210, EC 1.14.14.5). Catalysed by FMN reductase: P73_2004, P73_1129; alkanesulfonate monooxygenase: P73_2081, P73_4043, P73_1434.
Methanesulfonic acid => Sulfite. Methanesulfonic acid + Reduced FMN + Oxygen <=> FMN + Sulfite + H2O + Formaldehyde (R10206, EC 1.14.14.34, 1.14.14.5). Catalysed by FMN reductase: P73_2004, P73_1129; alkanesulfonate monooxygenase: P73_2081, P73_4043, P73_1434.

Other genes on the map:
P73_1136: sulfate ABC transporter substrate-binding protein [K02048]
P73_1144: sulfate adenylyltransferase [K23163]
P73_1135: sulfate ABC transporter inner membrane subunit CysT [K02046]
P73_1143: sulfate ABC transporter, inner membrane subunit CysT [K02046]
P73_1134: sulfate ABC transporter permease [K02047]
P73_1141: sulfate ABC transporter permease [K02047]
P73_1137: sulfate ABC transporter ATPase [K02045; EC 7.3.2.3]
P73_1140: sulfate ABC transporter ATPase [K02045; EC 7.3.2.3]
P73_2084: taurine ABC transporter periplasmic binding protein [K15551]
P73_2082: taurine transport system permease [K15552]
tauB (P73_2083): taurine transporter ATP-binding subunit [K10831; EC 7.6.2.7]
P73_2074: aliphatic sulfonate ABC transporter periplasmic ligand-binding protein [K15553]
P73_2078: aliphatic sulfonate ABC transporter periplasmic ligand-binding protein [K15553]
P73_2379: putative sulfate ester transport system substrate-binding protein [K15553]
P73_1442: aliphatic sulfonates family ABC transporter periplasmic ligand-binding protein [K15553]
P73_4036: aliphatic sulfonates family ABC transporter periplasmic ligand-binding protein [K15553]
P73_4044: ABC transporter [K15553]
P73_4083: ABC transporter substrate-binding protein [K15553]
P73_4117: NMT1/THI5 like domain-containing protein [K15553]
P73_4435: nitrate/sulfonate/bicarbonate ABC transporter periplasmic protein-like protein [K15553]
P73_2380: binding-protein-dependent transport system inner membrane protein [K15554]
P73_2381: putative alkanesulfonate transport protein, ABC superfamily, inner membrane component [K15554]
P73_1441: binding-protein-dependent transporter inner membrane component [K15554]
P73_2079: aliphatic sulfonate ABC transporter permease [K15554]
P73_4081: binding-protein-dependent transport system inner membrane protein [K15554]
P73_4116: binding-protein-dependent transport system inner membrane protein [K15554]
P73_4433: binding-protein-dependent transport system inner membrane protein [K15554]
P73_1440: ABC transporter-like protein [K15555; EC 7.6.2.14]
P73_2080: ABC transporter-like protein [K15555; EC 7.6.2.14]
P73_4082: putative sulfonate ABC transporter ATP-binding protein [K15555; EC 7.6.2.14]
P73_4115: ABC transporter [K15555; EC 7.6.2.14]
P73_2382: ABC transporter [K15555; EC 7.6.2.14]
P73_4434: ABC transporter [K15555; EC 7.6.2.14]

Modules complete in this genome:
Cysteine biosynthesis, serine => cysteine (M00021)
